L-methionine biosynthesis via de novo pathway in Microbacterium schleiferi

Class: Amino-acid biosynthesis. Proteins placed by automatic annotation (unreviewed entries).

Sub-pathway: L-homoserine from L-aspartate
Step 1 of 3: aspartate kinase (EC 2.7.2.4). Genes: IT882_12350 (A0A7S8MVJ8)
  L-aspartate + ATP = 4-phospho-L-aspartate + ADP [RHEA:23776]
Step 2 of 3: aspartate-semialdehyde dehydrogenase (EC 1.2.1.11). Genes: asd (IT882_12340, A0A7S8MWL4)
  L-aspartate 4-semialdehyde + phosphate + NADP(+) = 4-phospho-L-aspartate + NADPH + H(+) [RHEA:24284]
Step 3 of 3: homoserine dehydrogenase (EC 1.1.1.3). Genes: IT882_04190 (A0A7S8MXY8)
  L-homoserine + NAD(+) = L-aspartate 4-semialdehyde + NADH + H(+) [RHEA:15757]
  L-homoserine + NADP(+) = L-aspartate 4-semialdehyde + NADPH + H(+) [RHEA:15761]

Sub-pathway: O-acetyl-L-homoserine from L-homoserine
Step 1 of 1: homoserine O-acetyltransferase (EC 2.3.1.31). Genes: metXA (IT882_04025, A0A7S8RHL9)
  L-homoserine + acetyl-CoA = O-acetyl-L-homoserine + CoA [RHEA:13701]
